Organism: Puniceicoccus vermicola. Proteins placed by automatic annotation (unreviewed entries).

Sub-pathway: L-homocysteine from S-adenosyl-L-homocysteine
Step 1 of 1: adenosylhomocysteinase (EC 3.13.2.1). Genes: ahcY (H5P30_00135, A0A7X1AUR3)
  S-adenosyl-L-homocysteine + H2O = L-homocysteine + adenosine [RHEA:21708]

Pathway: L-homocysteine biosynthesis (amino-acid biosynthesis) in Puniceicoccus vermicola.
